2-carboxy-1,4-naphthoquinol biosynthesis in Undaria pinnatifida
Subsystem of 16bestgem Undaria pinnatifida, a genome-scale metabolic model of Undaria pinnatifida. It holds 6 reactions and 7 genes.

reaction | equation | compartment | EC | gene rule | PMID
Chorismate hydroxymutase | chorismate <=> isochorismate | cytosol | - | (UNPIN0675CG0090 and UNPIN1050CG0020) or (UNPIN0028CG0110 and UNPIN0028CG0120) | -
2-succinyl-5-enolpyruvyl-6-hydroxy-3-cyclohexene-1-carboxylate | H+ + isochorismate + 2-oxoglutarate => 2-succinyl-5-enolpyruvoyl-6-hydroxy-3-cyclohexene-1-carboxylate + CO2 | cytosol | - | (UNPIN0028CG0110 and UNPIN0028CG0120) or (UNPIN0028CG0110) or (UNPIN0028CG0120) | -
2-succinyl-6-hydroxy-2,4-cyclohexadiene-1-carboxylate synthase | 2-succinyl-5-enolpyruvoyl-6-hydroxy-3-cyclohexene-1-carboxylate => (1R,6R)-6-hydroxy-2-succinylcyclohexa-2,4-diene-1-carboxylate + pyruvate | cytosol | - | UNPIN0028CG0110 and UNPIN0028CG0120 | -
O-succinylbenzoate-CoA synthase | (1R,6R)-6-hydroxy-2-succinylcyclohexa-2,4-diene-1-carboxylate => 2-succinylbenzoate + H2O | cytosol | - | UNPIN0028CG0110 and UNPIN0028CG0120 | -
O-Succinylbenzoate:CoA ligase (AMP-forming) | 2-succinylbenzoate + CoA + ATP => 4-(2'-carboxyphenyl)-4-oxobutyryl-CoA + AMP + diphosphate | cytosol | - | UNPIN0298CG0030 | -
rxn05024 | H+ + 4-(2'-carboxyphenyl)-4-oxobutyryl-CoA => 1,4-dihydroxy-2-naphthoyl-CoA + H2O | cytosol | - | (UNPIN0073CG0260) or (UNPIN0126CG0180) | -

Genes: UNPIN0028CG0110, UNPIN0028CG0120, UNPIN0675CG0090, UNPIN1050CG0020, UNPIN0073CG0260, UNPIN0126CG0180, UNPIN0298CG0030